Aminoacyl-tRNA biosynthesis - Clostridium thermosuccinogenes
KEGG pathway cthd00970
Organism: Clostridium thermosuccinogenes (Prokaryotes > Bacteria > Clostridia > Clostridium)
The steps and any description are KEGG's general ones. This genome's genes are matched to them by orthology.
Class: Genetic Information Processing > Translation

Reactions
* L-Tyrosine => L-Tyrosyl-tRNA(Tyr). ATP + L-Tyrosine + tRNA(Tyr) <=> AMP + Diphosphate + L-Tyrosyl-tRNA(Tyr) (R02918, EC 6.1.1.1). Catalysed by tyrosyl-tRNA synthetase: CDO33_04460.
* L-Alanine => L-Alanyl-tRNA. ATP + L-Alanine + tRNA(Ala) <=> AMP + Diphosphate + L-Alanyl-tRNA (R03038, EC 6.1.1.7). Catalysed by alanyl-tRNA synthetase: CDO33_09410.
* L-Arginine => L-Arginyl-tRNA(Arg). ATP + L-Arginine + tRNA(Arg) <=> AMP + Diphosphate + L-Arginyl-tRNA(Arg) (R03646, EC 6.1.1.19). Catalysed by arginyl-tRNA synthetase: argS (CDO33_13090), CDO33_09375.
* L-Aspartate => L-Aspartyl-tRNA(Asn). ATP + L-Aspartate + tRNA(Asn) <=> AMP + Diphosphate + L-Aspartyl-tRNA(Asn) (R03647, EC 6.1.1.23). Catalysed by nondiscriminating aspartyl-tRNA synthetase: CDO33_00490.
* L-Asparagine => L-Asparaginyl-tRNA(Asn). ATP + L-Asparagine + tRNA(Asn) <=> AMP + Diphosphate + L-Asparaginyl-tRNA(Asn) (R03648, EC 6.1.1.22). Catalysed by asparaginyl-tRNA synthetase: CDO33_14230.
* L-Asparaginyl-tRNA(Asn) => L-Aspartyl-tRNA(Asn). L-Asparaginyl-tRNA(Asn) + L-Glutamate + Orthophosphate + ADP <=> L-Aspartyl-tRNA(Asn) + L-Glutamine + ATP + H2O (R04212, EC 6.3.5.6). Catalysed by aspartyl-tRNA(Asn)/glutamyl-tRNA(Gln) amidotransferase subunit A: CDO33_00500; aspartyl-tRNA(Asn)/glutamyl-tRNA(Gln) amidotransferase subunit B: CDO33_00495; aspartyl-tRNA(Asn)/glutamyl-tRNA(Gln) amidotransferase subunit C: gatC (CDO33_00505).
* L-Cysteine => L-Cysteinyl-tRNA(Cys). ATP + L-Cysteine + tRNA(Cys) <=> AMP + Diphosphate + L-Cysteinyl-tRNA(Cys) (R03650, EC 6.1.1.16). Catalysed by cysteinyl-tRNA synthetase: CDO33_01470.
* L-Glutamine => Glutaminyl-tRNA. ATP + L-Glutamine + tRNA(Gln) <=> AMP + Diphosphate + Glutaminyl-tRNA (R03652, EC 6.1.1.18). Catalysed by glutaminyl-tRNA synthetase: CDO33_15245.
* Glutaminyl-tRNA => L-Glutamyl-tRNA(Gln). Glutaminyl-tRNA + L-Glutamate + Orthophosphate + ADP <=> L-Glutamyl-tRNA(Gln) + L-Glutamine + ATP + H2O (R03905, EC 6.3.5.7). Catalysed by aspartyl-tRNA(Asn)/glutamyl-tRNA(Gln) amidotransferase subunit A: CDO33_00500; aspartyl-tRNA(Asn)/glutamyl-tRNA(Gln) amidotransferase subunit B: CDO33_00495; aspartyl-tRNA(Asn)/glutamyl-tRNA(Gln) amidotransferase subunit C: gatC.
* Glycine => Glycyl-tRNA(Gly). ATP + Glycine + tRNA(Gly) <=> AMP + Diphosphate + Glycyl-tRNA(Gly) (R03654, EC 6.1.1.14). Catalysed by glycyl-tRNA synthetase: CDO33_05510.
* L-Histidine => L-Histidyl-tRNA(His). ATP + L-Histidine + tRNA(His) <=> AMP + Diphosphate + L-Histidyl-tRNA(His) (R03655, EC 6.1.1.21). Catalysed by histidyl-tRNA synthetase: CDO33_05370.
* L-Isoleucine => L-Isoleucyl-tRNA(Ile). ATP + L-Isoleucine + tRNA(Ile) <=> AMP + Diphosphate + L-Isoleucyl-tRNA(Ile) (R03656, EC 6.1.1.5). Catalysed by isoleucyl-tRNA synthetase: CDO33_06905.
* L-Leucine => L-Leucyl-tRNA. ATP + L-Leucine + tRNA(Leu) <=> AMP + Diphosphate + L-Leucyl-tRNA (R03657, EC 6.1.1.4). Catalysed by leucyl-tRNA synthetase: CDO33_00120.
* L-Lysine => L-Lysyl-tRNA. ATP + L-Lysine + tRNA(Lys) <=> AMP + Diphosphate + L-Lysyl-tRNA (R03658, EC 6.1.1.6). Catalysed by lysyl-tRNA synthetase, class II: lysS (CDO33_17890).
* L-Methionine => L-Methionyl-tRNA. ATP + L-Methionine + tRNA(Met) <=> AMP + Diphosphate + L-Methionyl-tRNA (R03659, EC 6.1.1.10). Catalysed by methionyl-tRNA synthetase: CDO33_01020, CDO33_06440, CDO33_06475.
* L-Methionyl-tRNA + 10-Formyltetrahydrofolate <=> Tetrahydrofolate + N-Formylmethionyl-tRNA (R03940, EC 2.1.2.9). Catalysed by methionyl-tRNA formyltransferase: CDO33_04975.
* L-Phenylalanine => L-Phenylalanyl-tRNA(Phe). ATP + L-Phenylalanine + tRNA(Phe) <=> AMP + Diphosphate + L-Phenylalanyl-tRNA(Phe) (R03660, EC 6.1.1.20). Catalysed by phenylalanyl-tRNA synthetase alpha chain: CDO33_10335; phenylalanyl-tRNA synthetase beta chain: CDO33_10330.
* L-Proline => L-Prolyl-tRNA(Pro). ATP + L-Proline + tRNA(Pro) <=> AMP + Diphosphate + L-Prolyl-tRNA(Pro) (R03661, EC 6.1.1.15). Catalysed by prolyl-tRNA synthetase: CDO33_03480, CDO33_03485.
* L-Serine => L-Seryl-tRNA(Ser). ATP + L-Serine + tRNA(Ser) <=> AMP + Diphosphate + L-Seryl-tRNA(Ser) (R03662, EC 6.1.1.11). Catalysed by seryl-tRNA synthetase: CDO33_05560.
* L-Threonine => L-Threonyl-tRNA(Thr). ATP + L-Threonine + tRNA(Thr) <=> AMP + Diphosphate + L-Threonyl-tRNA(Thr) (R03663, EC 6.1.1.3). Catalysed by threonyl-tRNA synthetase: CDO33_18620, CDO33_14455.
* L-Tryptophan => L-Tryptophanyl-tRNA(Trp). ATP + L-Tryptophan + tRNA(Trp) <=> AMP + Diphosphate + L-Tryptophanyl-tRNA(Trp) (R03664, EC 6.1.1.2). Catalysed by tryptophanyl-tRNA synthetase: trpS (CDO33_03325).
* L-Valine => L-Valyl-tRNA(Val). ATP + L-Valine + tRNA(Val) <=> AMP + Diphosphate + L-Valyl-tRNA(Val) (R03665, EC 6.1.1.9). Catalysed by valyl-tRNA synthetase: CDO33_16175, CDO33_06085.
* L-Aspartate => L-Aspartyl-tRNA(Asp). tRNA(Asp) + L-Aspartate + ATP <=> L-Aspartyl-tRNA(Asp) + Diphosphate + AMP (R05577, EC 6.1.1.12, 6.1.1.23). Catalysed by aspartyl-tRNA synthetase: CDO33_05375; nondiscriminating aspartyl-tRNA synthetase: CDO33_00490.
* L-Glutamate => L-Glutamyl-tRNA(Glu). tRNA(Glu) + L-Glutamate + ATP <=> L-Glutamyl-tRNA(Glu) + Diphosphate + AMP (R05578, EC 6.1.1.17). Catalysed by glutamyl-tRNA synthetase: CDO33_15250.
* L-Serine => L-Seryl-tRNA(Sec). ATP + L-Serine + tRNA(Sec) <=> AMP + Diphosphate + L-Seryl-tRNA(Sec) (R08218, EC 6.1.1.11). Catalysed by seryl-tRNA synthetase: CDO33_05560.

Other genes on the map
* CDO33_05055: tRNA-Ala [K14218]
* CDO33_04800: tRNA-Ala [K14218]
* CDO33_18405: tRNA-Arg [K14219]
* CDO33_19530: tRNA-Arg [K14219]
* CDO33_00075: tRNA-Arg [K14219]
* CDO33_16535: tRNA-Arg [K14219]
* CDO33_07505: tRNA-Asn [K14220]
* CDO33_08145: tRNA-Asn [K14220]
* CDO33_03125: tRNA-Asp [K14221]
* CDO33_10890: tRNA-Asp [K14221]
* CDO33_03140: tRNA-Cys [K14222]
* CDO33_16160: tRNA-Gln [K14223]
* CDO33_05555: tRNA-Gln [K14223]
* CDO33_00515: tRNA-Glu [K14224]
* CDO33_10895: tRNA-Glu [K14224]
* CDO33_16275: tRNA-Glu [K14224]
* CDO33_15235: tRNA-Gly [K14225]
* CDO33_01490: tRNA-Gly [K14225]
* CDO33_03135: tRNA-Gly [K14225]
* CDO33_15240: tRNA-Gly [K14225]
* CDO33_16540: tRNA-Gly [K14225]
* CDO33_16165: tRNA-His [K14226]
* CDO33_08130: tRNA-Ile [K14227]
* CDO33_17855: tRNA-Ile [K14227]
* CDO33_19850: tRNA-Ile [K14227]
* CDO33_00335: tRNA-Leu [K14228]
* CDO33_07865: tRNA-Leu [K14228]
* CDO33_08075: tRNA-Leu [K14228]
* CDO33_10310: tRNA-Leu [K14228]
* CDO33_07100: tRNA-Lys [K14229]
* CDO33_09140: tRNA-Lys [K14229]
* CDO33_05245: tRNA-Lys [K14229]
* CDO33_16155: tRNA-Lys [K14229]
* CDO33_00340: tRNA-Met [K14230]
* CDO33_00510: tRNA-Met [K14230]
* CDO33_07305: tRNA-Met [K14230]
* CDO33_07510: tRNA-Met [K14230]
* CDO33_03130: tRNA-Phe [K14231]
* CDO33_07300: tRNA-Phe [K14231]
* CDO33_19100: tRNA-Pro [K14232]
* CDO33_14900: tRNA-Pro [K14232]
* CDO33_07055: tRNA-Pro [K14232]
* CDO33_19715: tRNA-Ser [K14233]
* CDO33_19410: tRNA-Ser [K14233]
* CDO33_00065: tRNA-Ser [K14233]
* CDO33_08080: tRNA-Thr [K14234]
* CDO33_18985: tRNA-Thr [K14234]
* CDO33_04570: tRNA-Thr [K14234]
* CDO33_01495: tRNA-Thr [K14234]
* CDO33_07105: tRNA-Trp [K14235]
* CDO33_07295: tRNA-Tyr [K14236]
* CDO33_08085: tRNA-Tyr [K14236]
* CDO33_10470: tRNA-Val [K14237]
* CDO33_00520: tRNA-Val [K14237]
* CDO33_03120: tRNA-Val [K14237]
* CDO33_19000: tRNA-Val [K14237]
* CDO33_05050: tRNA-Val [K14237]

Compounds on the reference map, across all species
L-Glutamate; Glycine; L-Alanine; L-Lysine; L-Aspartate; L-Arginine; L-Glutamine; L-Serine; L-Methionine; L-Tryptophan; L-Phenylalanine; L-Tyrosine; L-Cysteine; Tetrahydrofolate; L-Leucine; L-Histidine; L-Proline; L-Asparagine; L-Valine; L-Threonine; 10-Formyltetrahydrofolate; L-Isoleucine; L-Alanyl-tRNA; O-Phospho-L-serine; L-Lysyl-tRNA; L-Leucyl-tRNA; L-Arginyl-tRNA(Arg); Glutaminyl-tRNA; Glycyl-tRNA(Gly); L-Methionyl-tRNA; L-Seryl-tRNA(Ser); L-Valyl-tRNA(Val); L-Prolyl-tRNA(Pro); L-Tyrosyl-tRNA(Tyr); L-Aspartyl-tRNA(Asp); L-Glutamyl-tRNA(Glu); L-Histidyl-tRNA(His); L-Threonyl-tRNA(Thr); L-Cysteinyl-tRNA(Cys); L-Isoleucyl-tRNA(Ile); N-Formylmethionyl-tRNA; L-Asparaginyl-tRNA(Asn); L-Phenylalanyl-tRNA(Phe); L-Tryptophanyl-tRNA(Trp); L-Glutamyl-tRNA(Gln); L-Aspartyl-tRNA(Asn); L-Seryl-tRNA(Sec); L-Selenocysteinyl-tRNA(Sec); L-Pyrrolysine; O-Phosphoseryl-tRNA(Sec); O-Phosphoseryl-tRNA(Cys); L-Pyrrolysyl-tRNA(Pyl)

Related pathways
* Alanine, aspartate and glutamate metabolism; Glycine, serine and threonine metabolism; Cysteine and methionine metabolism; Valine, leucine and isoleucine biosynthesis; Lysine biosynthesis; Arginine and proline metabolism; Histidine metabolism; Tryptophan metabolism; Phenylalanine, tyrosine and tryptophan biosynthesis
